Organism: Rattus norvegicus (translated from human by orthology)
Evidence: text mining, prediction, high-throughput screens or automatic expansion of pathway diagrams; not curated as such by hand

Text-mined or predicted regulation:
1. A0A0G2JSI8 regulates transcription of [this gene product] [HTRIdb, RegNetwork, TRED, DoRothEA confidence D; PMID 20610535]
2. A0A0G2JTJ9 induces transcription of [this gene product] [ExTRI; PMID 17936729]
3. Myc (Myc proto-oncogene protein) induces transcription of [this gene product] [ExTRI; PMID 17942561]
4. Transcription factors without a cited paper, each regulates transcription of [this gene product]: A0A8I5ZMQ8, A6IHU9, E2f4, Ets1, Foxa1, Foxp1, Gata2, Gata3, Prdm14, Runx1, Tfap2c [PAZAR, DoRothEA confidence D]; A0A8I6AE94 [ARACNe-GTEx, ReMap, DoRothEA confidence C]; Esr1 [RegNetwork, TRED, DoRothEA confidence D]; Nfatc1, Zfx [ReMap, DoRothEA confidence D]

Target: Ube3a
Identifier: A0A0G2JTH7